Fatty acid activation in Saccharomonospora xinjiangensis XJ 54
Subsystem of EMBL GEMs Saccharomonospora xinjiangensis XJ 54, a genome-scale metabolic model of Saccharomonospora xinjiangensis XJ 54. It holds 6 reactions and 6 genes.
The model file names no subsystems; reactions are grouped by the subsystem or pathway that their identifiers have in BiGG, VMH, KEGG or MetaCyc, so a group may be only a fragment of its pathway.

- ATP + CoA + Hexadecanoate (n-C16:0) -> AMP + Palmitoyl-CoA (n-C16:0CoA) + Diphosphate in the cytosol. Fatty acid  CoA ligase  hexadecanoate (EC 6.2.1.3), encoded by WP_006236992.1 or WP_006237487.1 or WP_006239063.1 or WP_006239240.1 or WP_006240082.1.
- ATP + CoA + Hexadecenoate (n-C16:1) -> AMP + Hexadecenoyl-CoA (n-C16:1CoA) + Diphosphate in the cytosol. Fatty acid  CoA ligase  hexadecenoate, encoded by WP_006236992.1 or WP_006237487.1 or WP_006239063.1 or WP_006239240.1.
- ATP + CoA + Octadecanoate (n-C18:0) -> AMP + Diphosphate + Stearoyl-CoA (n-C18:0CoA) in the cytosol. Fatty acid  CoA ligase  octadecanoate (EC 6.2.1.3), encoded by WP_006239240.1.
- ATP + CoA + Octadecenoate (n-C18:1) -> AMP + Octadecenoyl-CoA (n-C18:1CoA) + Diphosphate in the cytosol. Fatty acid  CoA ligase  octadecenoate, encoded by WP_006236992.1 or WP_006237487.1 or WP_006239063.1 or WP_006239240.1 or WP_006240098.1.
- ATP + CoA + Arachidic acid -> AMP + Diphosphate + Arachidyl coenzyme A in the cytosol. Fatty-acid--CoA ligase, encoded by WP_006239240.1.
- ATP + CoA + Octanoate (n-C8:0) -> AMP + Octanoyl-CoA (n-C8:0CoA) + Diphosphate in the cytosol. Fatty-acid--CoA ligase (octanoate) (EC 6.2.1.3), encoded by WP_006239240.1.

Genes: WP_006236992.1, WP_006237487.1, WP_006239063.1, WP_006239240.1, WP_006240082.1, WP_006240098.1